Organism: Gallibacterium anatis UMN179, genome GCF_000209675.1 (Gammaproteobacteria); 7 of 12 orthologous groups of one pathway present.

- ribA, GTP cyclohydrolase II (COG0807; EC 3.5.4.25): UMN179_RS03595 (WP_013745530.1, 207 aa)
  GTP + 4 H2O = 2,5-diamino-6-hydroxy-4-(5-phosphoribosylamino)-pyrimidine + formate + 2 phosphate + 3 H(+)
- RibD1, Diaminohydroxyphosphoribosylaminopyrimidine deaminase (COG0117; EC 3.5.4.26): UMN179_RS11020 (WP_013746960.1, 372 aa)
  2,5-diamino-6-hydroxy-4-(5-phosphoribosylamino)-pyrimidine + H2O + H(+) = 5-amino-6-(5-phospho-D-ribosylamino)uracil + NH4(+)
- RibD2, 5-amino-6-(5-phosphoribosylamino)uracil reductase (COG1985; EC 1.1.1.193): UMN179_RS11020 (WP_013746960.1, 372 aa)
  5-amino-6-(5-phospho-D-ribitylamino)uracil + NADP(+) = 5-amino-6-(5-phospho-D-ribosylamino)uracil + NADPH + H(+)
- RibB, 3,4-dihydroxy-2-butanone 4-phosphate synthase (COG0108; EC 4.1.99.12): UMN179_RS06440 (WP_013746072.1, 212 aa)
  D-ribulose 5-phosphate = (2S)-2-hydroxy-3-oxobutyl phosphate + formate + H(+)
- RibE, 6,7-dimethyl-8-ribityllumazine synthase (COG0054; EC 2.5.1.78): UMN179_RS00655 (WP_013744954.1, 156 aa)
  (2S)-2-hydroxy-3-oxobutyl phosphate + 5-amino-6-(D-ribitylamino)uracil = 6,7-dimethyl-8-(1-D-ribityl)lumazine + phosphate + 2 H2O + H(+)
- RibC, Riboflavin synthase (COG0307; EC 2.5.1.9): UMN179_RS00055 (WP_013744837.1, 204 aa)
  2 6,7-dimethyl-8-(1-D-ribityl)lumazine + H(+) = 5-amino-6-(D-ribitylamino)uracil + riboflavin
- RibF1, FAD synthase (COG0196; EC 2.7.7.2): UMN179_RS06780 (WP_013746127.1, 312 aa)
  FMN + ATP + H(+) = FAD + diphosphate
Not found in this genome: gch3 (COG2429), ArfB (COG1402), RibCA (COG1731), RifK (COG1339), RibL (COG0615)

Pathway or system: Riboflavin/FAD biosynthesis.
